EMBL GEMs Paenibacillus bovis BD3526: Fatty acid synthesis
Organism: Paenibacillus bovis BD3526
3 reactions and 6 genes.
The model file names no subsystems; reactions are grouped by the subsystem or pathway that their identifiers have in BiGG, VMH, KEGG or MetaCyc, so a group may be only a fragment of its pathway.

reaction | equation | compartment | EC | gene rule | PMID
KAS13: B-ketoacyl synthetase (octadecanoate) | Acetyl-CoA + 23 H+ + 8 Malonyl-CoA + 16 Nicotinamide adenine dinucleotide phosphate - reduced => 8 CO2 + 9 Coenzyme A + 7 H2O + 16 Nicotinamide adenine dinucleotide phosphate + Octadecanoate (n-C18:0) | cytosol | 2.3.1.41 | (WP_060534379.1 and WP_060534385.1) or (WP_060534379.1 and WP_060534381.1 and WP_060534383.1 and WP_060534385.1 and WP_060536077.1 and WP_060536081.1) | -
KAS17: B-ketoacyl synthetase (n-C18:1) | Acetyl-CoA + 22 H+ + 8 Malonyl-CoA + 15 Nicotinamide adenine dinucleotide phosphate - reduced => 8 CO2 + 9 Coenzyme A + 7 H2O + 15 Nicotinamide adenine dinucleotide phosphate + Octadecenoate (n-C18:1) | cytosol | - | (WP_060534379.1 and WP_060534385.1) or (WP_060534379.1 and WP_060534381.1 and WP_060534383.1 and WP_060534385.1 and WP_060536077.1 and WP_060536081.1) | -
KAS7: B-ketoacyl synthetase (n-C16:1) | Acetyl-CoA + 19 H+ + 7 Malonyl-CoA + 13 Nicotinamide adenine dinucleotide phosphate - reduced => 7 CO2 + 8 Coenzyme A + 6 H2O + Hexadecenoate (n-C16:1) + 13 Nicotinamide adenine dinucleotide phosphate | cytosol | - | (WP_060534379.1 and WP_060534385.1) or (WP_060534379.1 and WP_060534381.1 and WP_060534383.1 and WP_060534385.1 and WP_060536077.1 and WP_060536081.1) | -